Vesicle trafficking > endocytic trafficking > Retromer-mediated protein recycling > BLOC-1 regulatory complex > component BLOS2
Petunia axillaris, MapMan bin assignment (PLAZA 5.0)

Identifier: 22.4.2.4.2
Parent bin: Vesicle trafficking > endocytic trafficking > Retromer-mediated protein recycling > BLOC-1 regulatory complex

Genes assigned to this bin (1):
- Peaxi162Scf00019g00316
